Organism: Stemphylium lycopersici. Proteins placed by automatic annotation (unreviewed entries).

Sub-pathway: L-leucine from 3-methyl-2-oxobutanoate
Step 2 of 4: 3-isopropylmalate dehydratase (EC 4.2.1.33). Genes: DDE83_001710 (A0A364NC89)
  (2R,3S)-3-isopropylmalate = (2S)-2-isopropylmalate [RHEA:32287]
Step 3 of 4: 3-isopropylmalate dehydrogenase (EC 1.1.1.85). Genes: DDE83_002108 (A0A364NB51)
  (2R,3S)-3-isopropylmalate + NAD(+) = 4-methyl-2-oxopentanoate + CO2 + NADH [RHEA:32271]

Pathway: L-leucine biosynthesis (amino-acid biosynthesis) in Stemphylium lycopersici.
